Glycolysis in Streptomyces diastatochromogenes

Class: Carbohydrate degradation. Proteins placed by automatic annotation (unreviewed entries).

Sub-pathway: D-glyceraldehyde 3-phosphate and glycerone phosphate from D-glucose
Step 2 of 4: glucose-6-phosphate isomerase (EC 5.3.1.9). Genes: pgi (BEK98_35260, A0A233S3Q9), pgi (BEK98_03140, A0A233SVK7)
  alpha-D-glucose 6-phosphate = beta-D-fructose 6-phosphate [RHEA:11816]
Step 3 of 4: diphosphate--fructose-6-phosphate 1-phosphotransferase (EC 2.7.1.90). Genes: pfp (BEK98_30975, A0A233S5W9)
  beta-D-fructose 6-phosphate + diphosphate = beta-D-fructose 1,6-bisphosphate + phosphate + H(+) [RHEA:13613]
Step 3 of 4: 6-phosphofructokinase (EC 2.7.1.11). Genes: pfkA (BEK98_37780, A0A233S1H2), pfkA (BEK98_09575, A0A233SNE2)
  beta-D-fructose 6-phosphate + ATP = beta-D-fructose 1,6-bisphosphate + ADP + H(+) [RHEA:16109]
Step 4 of 4: fructose-bisphosphate aldolase (EC 4.1.2.13). Genes: BEK98_08615 (A0A233SPN6)
  beta-D-fructose 1,6-bisphosphate = D-glyceraldehyde 3-phosphate + dihydroxyacetone phosphate [RHEA:14729]

Sub-pathway: D-glyceraldehyde 3-phosphate from glycerone phosphate
Step 1 of 1: triose-phosphate isomerase (EC 5.3.1.1). Genes: tpiA (BEK98_03160, A0A233SVI1)
  D-glyceraldehyde 3-phosphate = dihydroxyacetone phosphate [RHEA:18585]

Sub-pathway: pyruvate from D-glyceraldehyde 3-phosphate
Step 2 of 5: phosphoglycerate kinase (EC 2.7.2.3). Genes: pgk (BEK98_03165, A0A233SVI3)
  (2R)-3-phosphoglycerate + ATP = (2R)-3-phospho-glyceroyl phosphate + ADP [RHEA:14801]
Step 3 of 5: phosphoglycerate mutase (2,3-diphosphoglycerate-dependent) (EC 5.4.2.11); phosphoglycerate mutase (2,3-diphosphoglycerate-independent) (EC 5.4.2.12). Genes: gpmA (BEK98_15020, A0A233SIJ5)
  (2R)-2-phosphoglycerate = (2R)-3-phosphoglycerate [RHEA:15901]
Step 4 of 5: phosphopyruvate hydratase (EC 4.2.1.11). Genes: eno (BEK98_12625, A0A233SLL3)
  (2R)-2-phosphoglycerate = phosphoenolpyruvate + H2O [RHEA:10164]
Step 5 of 5: pyruvate kinase (EC 2.7.1.40). Genes: BEK98_31630 (A0A233S6L3), BEK98_09590 (A0A233SNF0)
  pyruvate + ATP = phosphoenolpyruvate + ADP + H(+) [RHEA:18157]
